# Photosynthesis > photophosphorylation > photosystem II > photosynthetic acclimation > non-photochemical quenching (NPQ) > qE/qZ-type quenching > xanthophyll cycle

Organism: Sorghum bicolor
Source: MapMan bin assignment (PLAZA 5.0)

Photosynthesis > photophosphorylation > photosystem II > photosynthetic acclimation > non-photochemical quenching (NPQ) > qE/qZ-type quenching > xanthophyll cycle > violaxanthin de-epoxidase (VDE) (1):
- LOC8070802 (violaxanthin de-epoxidase, chloroplastic)

Photosynthesis > photophosphorylation > photosystem II > photosynthetic acclimation > non-photochemical quenching (NPQ) > qE/qZ-type quenching > xanthophyll cycle > zeaxanthin epoxidase (ZEP) (1):
LOC110436123

Identifier: 1.1.1.5.3.1.2
Parent bin: Photosynthesis > photophosphorylation > photosystem II > photosynthetic acclimation > non-photochemical quenching (NPQ) > qE/qZ-type quenching
Child terms with annotated genes: Photosynthesis > photophosphorylation > photosystem II > photosynthetic acclimation > non-photochemical quenching (NPQ) > qE/qZ-type quenching > xanthophyll cycle > violaxanthin de-epoxidase (VDE) (1); Photosynthesis > photophosphorylation > photosystem II > photosynthetic acclimation > non-photochemical quenching (NPQ) > qE/qZ-type quenching > xanthophyll cycle > zeaxanthin epoxidase (ZEP) (1)
